EMBL GEMs Actinomyces hordeovulneris DSM 20732: Transport, Outer Membrane Porin
Organism: Actinomyces hordeovulneris DSM 20732
72 reactions and 2 genes.
The model file names no subsystems; reactions are grouped by the subsystem or pathway that their identifiers have in BiGG, VMH, KEGG or MetaCyc, so a group may be only a fragment of its pathway.

- L-alanine-D-glutamate-meso-2,6-diaminoheptanedioate-D-alanine [extracellular space] <=> L-alanine-D-glutamate-meso-2,6-diaminoheptanedioate-D-alanine [periplasm]. LalaDgluMdapDala (pentapeptide) transport via diffusion (extracellular to periplasm), no gene assigned.
- O-Acetyl-L-serine [extracellular space] <=> O-Acetyl-L-serine [periplasm]. O-Acetyl-L-serine transport via diffusion (extracellular to periplasm), no gene assigned.
- Acetate [extracellular space] <=> Acetate [periplasm]. Acetate transport via diffusion (extracellular to periplasm), encoded by WP_073825806.1.
- Adenine [extracellular space] <=> Adenine [periplasm]. Adenine transport via diffusion (extracellular to periplasm), no gene assigned.
- D-Alanyl-D-alanine [extracellular space] <=> D-Alanyl-D-alanine [periplasm]. D-alanyl-D-alanine (DalaDala) transport via diffusion (extracellular to periplasm), no gene assigned.
- L-Alanine [extracellular space] <=> L-Alanine [periplasm]. L-alanine transport via diffusion (extracellular to periplasm), no gene assigned.
- AMP [extracellular space] <=> AMP [periplasm]. AMP transport via diffusion (extracellular to periplasm), no gene assigned.
- N-Acetyl-D-glucosamine(anhydrous)N-Acetylmuramic acid [extracellular space] <=> N-Acetyl-D-glucosamine(anhydrous)N-Acetylmuramic acid [periplasm]. GlcNAc-anhMurNAc transport via diffusion (extracellular to periplasm), no gene assigned.
- L-Arginine [extracellular space] <=> L-Arginine [periplasm]. L-arginine transport via diffusion (extracellular to periplasm), no gene assigned.
- Arsenite [extracellular space] <=> Arsenite [periplasm]. Arsenite transport via diffusion (extracellular to periplasm), no gene assigned.
- Butyrate (n-C4:0) [extracellular space] <=> Butyrate (n-C4:0) [periplasm]. Butyrate transport via diffusion (extracellular to periplasm), encoded by WP_073825806.1.
- Calcium [extracellular space] <=> Calcium [periplasm]. Calcium (Ca+2) transport via diffusion (extracellular to periplasm) (EC 3.6.3.8), encoded by WP_073825806.1.
- Cys-Gly [extracellular space] <=> Cys-Gly [periplasm]. L-Cysteinylglycine transport via diffusion (extracellular to periplasm), no gene assigned.
- Chloride [extracellular space] <=> Chloride [periplasm]. Chloride (Cl-1) transport via diffusion (extracellular to periplasm), encoded by WP_073825806.1.
- CMP [extracellular space] <=> CMP [periplasm]. CMP transport via diffusion (extracellular to periplasm), no gene assigned.
- CO2 [extracellular space] <=> CO2 [periplasm]. CO2 transport via diffusion (extracellular to periplasm), encoded by WP_073825806.1.
- Co2+ [extracellular space] <=> Co2+ [periplasm]. Cobalt (Co+2) transport via diffusion (extracellular to periplasm), encoded by WP_073825806.1.
- L-Carnitine [extracellular space] <=> L-Carnitine [periplasm]. L-carnitine transport via diffusion (extracellular to periplasm), no gene assigned.
- Cu2+ [extracellular space] <=> Cu2+ [periplasm]. Copper (Cu+2) transport via diffusion (extracellular to periplasm), encoded by WP_073825806.1.
- DAMP [extracellular space] <=> DAMP [periplasm]. DAMP transport via diffusion (extracellular to periplasm), no gene assigned.
- Decanoate (n-C10:0) [extracellular space] <=> Decanoate (n-C10:0) [periplasm]. Decanoate transport via diffusion (extracellular to periplasm), no gene assigned.
- DCMP [extracellular space] <=> DCMP [periplasm]. DCMP transport via diffusion (extracellular to periplasm), no gene assigned.
- DGMP [extracellular space] <=> DGMP [periplasm]. DGMP transport via diffusion (extracellular to periplasm), no gene assigned.
- D-Lactate [extracellular space] <=> D-Lactate [periplasm]. D-lactate transport via diffusion (extracellular to periplasm), no gene assigned.
- Ethanol [extracellular space] <=> Ethanol [periplasm]. Ethanol transport via diffusion (extracellular to periplasm), encoded by WP_073825806.1.
- Formaldehyde [extracellular space] <=> Formaldehyde [periplasm]. Formaldehyde transport via diffusion (extracellular to periplasm), no gene assigned.
- Fe2+ [extracellular space] <=> Fe2+ [periplasm]. Iron (II) transport via diffusion (extracellular to periplasm), encoded by WP_073825806.1.
- Fe3+ [extracellular space] <=> Fe3+ [periplasm]. Iron (III) transport via diffusion (extracellular to periplasm), encoded by WP_073825806.1.
- Formate [extracellular space] <=> Formate [periplasm]. Formate transport via diffusion (extracellular to periplasm), encoded by WP_073825806.1.
- D-Galactose [extracellular space] <=> D-Galactose [periplasm]. D-galactose transport via diffusion (extracellular to periplasm), no gene assigned.
- D-Glucuronate [extracellular space] <=> D-Glucuronate [periplasm]. D-glucuronat transport via diffusion (extracellular to periplasm), encoded by WP_073825806.1.
- Glycine betaine [extracellular space] <=> Glycine betaine [periplasm]. Glycine betaine transport via diffusion (extracellular to periplasm), no gene assigned.
- Glycerol 3-phosphate [extracellular space] <=> Glycerol 3-phosphate [periplasm]. Glycerol-3-phosphate transport via diffusion (extracellular to periplasm), no gene assigned.
- Glycolate [extracellular space] <=> Glycolate [periplasm]. Glycolate transport via diffusion (extracellular to periplasm), no gene assigned.
- Glycerol [extracellular space] <=> Glycerol [periplasm]. Glycerol transport via diffusion (extracellular to periplasm), encoded by WP_073825806.1.
- Glycine [extracellular space] <=> Glycine [periplasm]. Glycine transport via diffusion (extracellular to periplasm), no gene assigned.
- GMP [extracellular space] <=> GMP [periplasm]. GMP transport via diffusion (extracellular to periplasm), no gene assigned.
- Guanosine [extracellular space] <=> Guanosine [periplasm]. Guanosine transport via diffusion (extracellular to periplasm), no gene assigned.
- H2O [extracellular space] <=> H2O [periplasm]. H2O transport via diffusion (extracellular to periplasm), encoded by WP_073825788.1 or WP_073825806.1 (can also be spontaneous).
- H2 [extracellular space] <=> H2 [periplasm]. Hydrogen transport via diffusion (extracellular to periplasm), encoded by WP_073825806.1.
- H+ [extracellular space] <=> H+ [periplasm]. Proton transport via diffusion (extracellular to periplasm), encoded by WP_073825806.1.
- Hexanoate (n-C6:0) [extracellular space] <=> Hexanoate (n-C6:0) [periplasm]. Hexanoate transport via diffusion (extracellular to periplasm), no gene assigned.
- Hypoxanthine [extracellular space] <=> Hypoxanthine [periplasm]. Hypoxanthine transport via diffusion (extracellular to periplasm), encoded by WP_073825806.1.
- IMP [extracellular space] <=> IMP [periplasm]. IMP transport via diffusion (extracellular to periplasm), no gene assigned.
- Potassium [extracellular space] <=> Potassium [periplasm]. Potassium transport via diffusion (extracellular to periplasm), encoded by WP_073825806.1.
- L-Leucine [extracellular space] <=> L-Leucine [periplasm]. L-leucine transport via diffusion (extracellular to periplasm), encoded by WP_073825806.1.
- L-Lactate [extracellular space] <=> L-Lactate [periplasm]. L-lactate transport via diffusion (extracellular to periplasm), no gene assigned.
- L-Lysine [extracellular space] <=> L-Lysine [periplasm]. L-lysine transport via diffusion (extracellular to periplasm), encoded by WP_073825806.1.
- Methanol [extracellular space] <=> Methanol [periplasm]. Methanol transport via diffusion (extracellular to periplasm), encoded by WP_073825806.1.
- Magnesium [extracellular space] <=> Magnesium [periplasm]. Magnesium (Mg+2) transport via diffusion (extracellular to periplasm), encoded by WP_073825806.1.
- Mn2+ [extracellular space] <=> Mn2+ [periplasm]. Manganese (Mn+2) transport via diffusion (extracellular to periplasm), encoded by WP_073825806.1.
- Sodium [extracellular space] <=> Sodium [periplasm]. Sodium transport via diffusion (extracellular to periplasm), encoded by WP_073825806.1.
- Ammonium [extracellular space] <=> Ammonium [periplasm]. Ammonia transport via diffusion (extracellular to periplasm), encoded by WP_073825806.1 (can also be spontaneous).
- Nickel [extracellular space] <=> Nickel [periplasm]. Nickel transport via diffusion (extracellular to periplasm), encoded by WP_073825806.1.
- Nitrite [extracellular space] <=> Nitrite [periplasm]. Nitrite transport via diffusion (extracellular to periplasm), encoded by WP_073825806.1.
- Nitrate [extracellular space] <=> Nitrate [periplasm]. Nitrate transport via diffusion (extracellular to periplasm), encoded by WP_073825806.1.
- Octanoate (n-C8:0) [extracellular space] <=> Octanoate (n-C8:0) [periplasm]. Octanoate transport via diffusion (extracellular to periplasm), no gene assigned.
- Phosphate [extracellular space] <=> Phosphate [periplasm]. Phosphate transport via diffusion (extracellular to periplasm), encoded by WP_073825806.1.
- L-Prolinylglycine [extracellular space] <=> L-Prolinylglycine [periplasm]. L-Prolinylglycine transport via diffusion (extracellular to periplasm), no gene assigned.
- L-Proline [extracellular space] <=> L-Proline [periplasm]. L-proline transport via diffusion (extracellular to periplasm), no gene assigned.
- Putrescine [extracellular space] <=> Putrescine [periplasm]. Putrescine transport via diffusion (extracellular to periplasm), no gene assigned.
- Pyruvate [extracellular space] <=> Pyruvate [periplasm]. Pyruvate transport via diffusion (extracellular to periplasm), encoded by WP_073825806.1.
- D-Ribose [extracellular space] <=> D-Ribose [periplasm]. Ribose transport via diffusion (extracellular to periplasm), no gene assigned.
- D-tartrate [extracellular space] <=> D-tartrate [periplasm]. D-tartrate transport via diffusion (extracellular to periplasm), no gene assigned.
- Thiamin [extracellular space] <=> Thiamin [periplasm]. Thiamine transport via diffusion (extracellular to periplasm), no gene assigned.
- UMP [extracellular space] <=> UMP [periplasm]. UMP transport via diffusion (extracellular to periplasm), no gene assigned.
- Uracil [extracellular space] <=> Uracil [periplasm]. Uracil transport via diffusion (extracellular to periplasm), no gene assigned.
- L-Valine [extracellular space] <=> L-Valine [periplasm]. L-valine transport via diffusion (extracellular to periplasm), encoded by WP_073825806.1.
- Xanthosine 5'-phosphate [extracellular space] <=> Xanthosine 5'-phosphate [periplasm]. XMP transport via diffusion (extracellular to periplasm), no gene assigned.
- Xanthosine [extracellular space] <=> Xanthosine [periplasm]. Xanthosine transport via diffusion (extracellular to periplasm), no gene assigned.
- D-Xylose [extracellular space] <=> D-Xylose [periplasm]. D-xylose transport via diffusion (extracellular to periplasm), no gene assigned.
- Zinc [extracellular space] <=> Zinc [periplasm]. Zinc (Zn+2) transport via diffusion (extracellular to periplasm), encoded by WP_073825806.1.

Genes: WP_073825806.1, WP_073825788.1